beta-Alanine metabolism in Anabaena sp. 90
Subsystem of KBase model GCF_000312705.1, a genome-scale metabolic model of Anabaena sp. 90. It holds 4 reactions and 5 genes.
The model file names no subsystems; reactions are grouped by the subsystem or pathway that their identifiers have in BiGG, VMH, KEGG or MetaCyc, so a group may be only a fragment of its pathway.

- 3-Hydroxypropanoyl-CoA ⇌ H2O + Acrylyl-CoA in the cytosol. 3-Hydroxypropionyl-CoA hydro-lyase (EC 4.2.1.116, 4.2.1.17), encoded by ANA_RS18100. KEGG R03045.
- L-Aspartate + H+ → CO2 + beta-Alanine in the cytosol. L-aspartate 1-carboxy-lyase (beta-alanine-forming) (EC 4.1.1.11, 4.1.1.15), encoded by ANA_RS18640. KEGG R00489.
- NADH + 2 H+ + beta-Alanine ⇌ H2O + NAD + 3-Aminopropanal in the cytosol. 3-aminopropanal:NAD+ oxidoreductase (EC 1.2.1.-, 1.2.1.19, 1.2.1.3), encoded by ANA_RS00405 and ANA_RS08565. KEGG R00904.
- ATP + beta-Alanine + Pantoate → PPi + AMP + 2 H+ + PAN in the cytosol. (R)-Pantoate:beta-alanine ligase (AMP-forming) (EC 6.3.2.1), encoded by ANA_RS02985. KEGG R02473.

Genes: ANA_RS18100, ANA_RS18640, ANA_RS00405, ANA_RS08565, ANA_RS02985